# DNA damage response > nucleotide excision repair (NER) > multi-functional TFIIh complex > CAK kinase module

Organism: Brassica oleracea
Source: MapMan bin assignment (PLAZA 5.0)

DNA damage response > nucleotide excision repair (NER) > multi-functional TFIIh complex > CAK kinase module > scaffolding subunit TFB3 (2):
- BolC3t21157H
- BolC7t46281H

DNA damage response > nucleotide excision repair (NER) > multi-functional TFIIh complex > CAK kinase module > cyclin subunit (3):
BolC2t11886H, BolC7t44626H, BolC9t53511H

DNA damage response > nucleotide excision repair (NER) > multi-functional TFIIh complex > CAK kinase module > cyclin-dependent kinase subunit (4):
BolC8t51902H, BolC8t49466H, BolC6t39093H, BolC6t39818H

Identifier: 14.6.3.1
Parent bin: DNA damage response > nucleotide excision repair (NER) > multi-functional TFIIh complex
Child terms with annotated genes: DNA damage response > nucleotide excision repair (NER) > multi-functional TFIIh complex > CAK kinase module > scaffolding subunit TFB3 (2); DNA damage response > nucleotide excision repair (NER) > multi-functional TFIIh complex > CAK kinase module > cyclin subunit (3); DNA damage response > nucleotide excision repair (NER) > multi-functional TFIIh complex > CAK kinase module > cyclin-dependent kinase subunit (4)
